Organism: Rattus norvegicus (translated from human by orthology)
Evidence: text mining, prediction, high-throughput screens or automatic expansion of pathway diagrams; not curated as such by hand

Text-mined or predicted regulation:
Transcription factors without a cited paper, each regulates transcription of [this gene product]: Egr1, Fos, Hnf4a, Mitf [PAZAR, DoRothEA confidence D]; Maff [ENCODE-proximal]

Target: A6KI64
Identifier: A6KI64